Organism: Oryza rufipogon

Inferred computationally, by protein orthology, from the curated rice pathway; names of forms and residue numbers follow that pathway's proteins.

Steps (the source gives no order; links and order are inferred where one step's product is used by another):

(1) PIN2 [endosome] PIN2 [plasma membrane]
Equation: PIN2 (ORUFI06G25240) [endosome] → ORUFI06G25240 [plasma membrane]
Activators (+): VLN2 (ORUFI03G18580) [cytosol]
Leads to: step 2

(2) Auxin efflux transport (plasma membrane)
Equation: IAA(-) [cytosol] → IAA(-) [periplasmic space]
Enzyme or catalyst: ORUFI06G25240 [plasma membrane]
Where:
  IAA(-) = indole-3-acetate
Follows, from another pathway: Polar auxin transport

(3) Interaction between OsPIL15 and pfr
Equation: ORUFI03G15400 [nucleoplasm] + PIL15 (ORUFI01G12840) [nucleoplasm] → PIL15-PfrB
Where:
  PIL15-PfrB = complex of ORUFI03G15400, PIL15 (ORUFI01G12840)

Participating genes (4): ORUFI01G12840, ORUFI03G15400, ORUFI03G18580, ORUFI06G25240

Pathway: Gravity sensing and statolith sedimentation
Plant Reactome R-ORU-9924494; GO: gravitropism (GO:0009630)

Parent pathway: Root gravitropism; Shoot gravitropism: development, growth, and architecture of shoot in response to gravity